Pathway: Glycosphingolipid biosynthesis - lacto and neolacto series - Nymphaea colorata (blue-petal water lily)
KEGG pathway ncol00601
Organism: Nymphaea colorata (blue-petal water lily) (Eukaryotes > Plants > Basal angiosperms > Water-lily family)
Genes are placed on KEGG's reference pathway by orthology. The organism may not use every step.
Class: Metabolism > Glycan biosynthesis and metabolism

[Reactions]
* Paragloboside => IV4Gala-nLc4-Cer. UDP-D-galactose + Paragloboside <=> UDP + IV4Gala-nLc4-Cer (R11375, EC 2.4.1.228). Catalysed by lactosylceramide 4-alpha-galactosyltransferase: 116252357, 116254064.
